# Cytoskeleton organisation > nuclear dynamics > nuclear movement > SUN-WIP cytoskeleton-nucleoskeleton-linker complex

Organism: Triticum dicoccoides
Source: MapMan bin assignment (PLAZA 5.0)

Cytoskeleton organisation > nuclear dynamics > nuclear movement > SUN-WIP cytoskeleton-nucleoskeleton-linker complex > inner nuclear envelope component Cter-SUN (4):
LOC119366210, LOC119324890, LOC119275817, TRIDC3AG025600

Cytoskeleton organisation > nuclear dynamics > nuclear movement > SUN-WIP cytoskeleton-nucleoskeleton-linker complex > outer nuclear envelope component WIP (6):
LOC119355448, LOC119364569, TRIDC5AG040170, TRIDC5BG042560, TRIDC7AG030670, TRIDC7BG021520

Identifier: 20.4.2.1
Parent bin: Cytoskeleton organisation > nuclear dynamics > nuclear movement
Child terms with annotated genes: Cytoskeleton organisation > nuclear dynamics > nuclear movement > SUN-WIP cytoskeleton-nucleoskeleton-linker complex > inner nuclear envelope component Cter-SUN (4); Cytoskeleton organisation > nuclear dynamics > nuclear movement > SUN-WIP cytoskeleton-nucleoskeleton-linker complex > outer nuclear envelope component WIP (6)
